Organism: Rhodobacter maris. Proteins placed by automatic annotation (unreviewed entries).

Sub-pathway: L-ornithine and urea from L-arginine
Step 1 of 1: arginase (EC 3.5.3.1). Genes: SAMN05877831_101304 (A0A285RJE6)
  L-arginine + H2O = urea + L-ornithine [RHEA:20569]

Pathway: urea cycle (nitrogen metabolism) in Rhodobacter maris.
